A KEGG organism pathway
Organism: Orrella marina (Prokaryotes > Bacteria > Betaproteobacteria > Orrella)
The steps and any description are KEGG's general ones. This genome's genes are matched to them by orthology.

[Reaction sequence 1]
1) L-Glutamate => N-Acetyl-L-glutamate. Acetyl-CoA + L-Glutamate <=> CoA + N-Acetyl-L-glutamate (R00259, EC 2.3.1.1). Catalysed by glutamate N-acetyltransferase / amino-acid N-acetyltransferase: argJ (DBV39_16975); amino-acid N-acetyltransferase: DBV39_01630.
2) N-Acetyl-L-glutamate => N-Acetyl-L-glutamate 5-phosphate. ATP + N-Acetyl-L-glutamate <=> ADP + N-Acetyl-L-glutamate 5-phosphate (R02649, EC 2.7.2.8). Catalysed by acetylglutamate kinase: argB (DBV39_16080).
3) N-Acetyl-L-glutamate 5-phosphate => N-Acetyl-L-glutamate 5-semialdehyde. N-Acetyl-L-glutamate 5-semialdehyde + Orthophosphate + NADP+ <=> N-Acetyl-L-glutamate 5-phosphate + NADPH + H+ (R03443, EC 1.2.1.38). Catalysed by N-acetyl-gamma-glutamyl-phosphate reductase: DBV39_17160.
4) N-Acetyl-L-glutamate 5-semialdehyde => N-Acetylornithine. N-Acetylornithine + 2-Oxoglutarate <=> N-Acetyl-L-glutamate 5-semialdehyde + L-Glutamate (R02283, EC 2.6.1.11). Catalysed by acetylornithine/N-succinyldiaminopimelate aminotransferase: DBV39_06225.
5) N-Acetylornithine <=> L-Ornithine. N-Acetylornithine + L-Glutamate <=> L-Ornithine + N-Acetyl-L-glutamate (R02282, EC 2.3.1.35). Catalysed by glutamate N-acetyltransferase / amino-acid N-acetyltransferase: argJ.

[Reaction sequence 2]
1) Carbamoyl phosphate + L-Ornithine => L-Citrulline. Carbamoyl phosphate + L-Ornithine <=> Orthophosphate + L-Citrulline (R01398, EC 2.1.3.3). Catalysed by ornithine carbamoyltransferase: argF (DBV39_06230).
2) L-Citrulline + L-Aspartate => N-(L-Arginino)succinate. ATP + L-Citrulline + L-Aspartate <=> AMP + Diphosphate + N-(L-Arginino)succinate (R01954, EC 6.3.4.5). Catalysed by argininosuccinate synthase: DBV39_06235.
3) N-(L-Arginino)succinate => L-Arginine + Fumarate. N-(L-Arginino)succinate <=> Fumarate + L-Arginine (R01086, EC 4.3.2.1). Catalysed by argininosuccinate lyase: argH (DBV39_05785).

[Further reactions]
L-Glutamine => Carbamoyl phosphate. 2 ATP + L-Glutamine + HCO3- + H2O <=> 2 ADP + Orthophosphate + L-Glutamate + Carbamoyl phosphate (R00575, EC 6.3.5.5). Catalysed by carbamoyl-phosphate synthase large subunit: carB (DBV39_17920); carbamoyl-phosphate synthase small subunit: DBV39_17915.
L-Glutamate <=> Ammonia. L-Glutamate + NADP+ + H2O <=> 2-Oxoglutarate + Ammonia + NADPH + H+ (R00248, EC 1.4.1.4). Catalysed by glutamate dehydrogenase (NADP+): DBV39_00760.
L-Glutamine => Ammonia. L-Glutamine + H2O <=> L-Glutamate + Ammonia (R00256, EC 6.3.5.5). Catalysed by carbamoyl-phosphate synthase large subunit: carB; carbamoyl-phosphate synthase small subunit: DBV39_17915.
Urea => Ammonia + HCO3-. Urea + 2 H2O <=> HCO3- + 2 Ammonia (R13420, EC 3.5.1.5). Catalysed by urease subunit alpha: ureC (DBV39_07755); urease subunit beta: DBV39_07760; urease subunit gamma: DBV39_07770.

This pathway is Arginine biosynthesis - Orrella marina.
KEGG pathway boz00220
Class: Metabolism > Amino acid metabolism

[Modules complete in this genome]
Ornithine biosynthesis, glutamate => ornithine (M00028)
Arginine biosynthesis, ornithine => arginine (M00844)
